Pyridoxal 5'-phosphate salvage in Vibrio xiamenensis

Class: Cofactor metabolism. Proteins placed by automatic annotation (unreviewed entries).

Sub-pathway: pyridoxal 5'-phosphate from pyridoxine 5'-phosphate
Step 1 of 1: pyridoxal 5'-phosphate synthase (EC 1.4.3.5). Genes: pdxH (SAMN04488136_103219, A0A1G7XJT2)
  pyridoxine 5'-phosphate + O2 = pyridoxal 5'-phosphate + H2O2 [RHEA:15149]
  pyridoxamine 5'-phosphate + O2 + H2O = pyridoxal 5'-phosphate + H2O2 + NH4(+) [RHEA:15817]
